# Cysteine and methionine metabolism - Halomonas kashgarensis
KEGG pathway hka00270
Organism: Halomonas kashgarensis (Prokaryotes > Bacteria > other Gammaproteobacteria > Halomonas)
Genes are placed on KEGG's reference pathway by orthology. The organism may not use every step.
Only part of this genome's gene assignments is listed here.
Class: Metabolism > Amino acid metabolism

[Reactions]
* L-Methionine => S-Adenosyl-L-methionine. Orthophosphate + Diphosphate + S-Adenosyl-L-methionine <=> ATP + L-Methionine + H2O (R00177, EC 2.5.1.6). Catalysed by S-adenosylmethionine synthetase: metK (R5M92_00275).
* S-Adenosyl-L-methionine => S-Adenosylmethioninamine. S-Adenosyl-L-methionine + H+ <=> S-Adenosylmethioninamine + CO2 (R00178, EC 4.1.1.50). Catalysed by S-adenosylmethionine decarboxylase: speD (R5M92_11660).
* S-Adenosylmethioninamine => 5'-Methylthioadenosine. S-Adenosylmethioninamine + Putrescine <=> 5'-Methylthioadenosine + Spermidine (R01920, EC 2.5.1.16). Catalysed by spermidine synthase: speE (R5M92_14875).
* 5'-Methylthioadenosine => 5-Methylthio-D-ribose. 5'-Methylthioadenosine + H2O <=> Adenine + 5-Methylthio-D-ribose (R01401, EC 3.2.2.9). Catalysed by adenosylhomocysteine nucleosidase: mtnN (R5M92_05225).
* 4-Phospho-L-aspartate => L-Aspartate 4-semialdehyde. L-Aspartate 4-semialdehyde + Orthophosphate + NADP+ <=> 4-Phospho-L-aspartate + NADPH + H+ (R02291, EC 1.2.1.11). Catalysed by aspartate-semialdehyde dehydrogenase: asd (R5M92_05790).
* L-Homocysteine => L-Methionine. 5-Methyltetrahydrofolate + L-Homocysteine <=> Tetrahydrofolate + L-Methionine (R00946, EC 2.1.1.13). Catalysed by 5-methyltetrahydrofolate--homocysteine methyltransferase: metH (R5M92_04755).
* L-Homocysteine => L-Methionine. 5-Methyltetrahydropteroyltri-L-glutamate + L-Homocysteine <=> Tetrahydropteroyltri-L-glutamate + L-Methionine (R04405, EC 2.1.1.14). Catalysed by 5-methyltetrahydropteroyltriglutamate--homocysteine methyltransferase: metE (R5M92_12480).
* S-Adenosyl-L-homocysteine => S-Ribosyl-L-homocysteine. S-Adenosyl-L-homocysteine + H2O <=> S-Ribosyl-L-homocysteine + Adenine (R00194, EC 3.2.2.9). Catalysed by adenosylhomocysteine nucleosidase: mtnN.
* (S)-2-Aminobutanoate => gamma-L-Glutamyl-L-2-aminobutyrate. ATP + L-Glutamate + (S)-2-Aminobutanoate <=> ADP + Orthophosphate + gamma-L-Glutamyl-L-2-aminobutyrate (R10993, EC 6.3.2.2). Catalysed by glutamate---cysteine ligase: gshA (R5M92_07490).
* O-Succinyl-L-homoserine => L-Homocysteine. O-Succinyl-L-homoserine + Hydrogen sulfide <=> L-Homocysteine + Succinate (R01288, EC 2.5.1.-). Catalysed by O-succinylhomoserine sulfhydrylase: R5M92_05735.
* 3-Sulfino-L-alanine => 3-Sulfinylpyruvate. 3-Sulfino-L-alanine + 2-Oxoglutarate <=> 3-Sulfinylpyruvate + L-Glutamate (R02619, EC 2.6.1.1). Catalysed by aspartate aminotransferase: R5M92_05710.
* Mercaptopyruvate => Pyruvate. Mercaptopyruvate + Thioredoxin <=> Hydrogen sulfide + Pyruvate + Thioredoxin disulfide (R03105, EC 2.8.1.2). Catalysed by thiosulfate/3-mercaptopyruvate sulfurtransferase: R5M92_02490.
* L-Cysteine <=> Mercaptopyruvate. L-Cysteine + 2-Oxoglutarate <=> Mercaptopyruvate + Glutamate (R00896, EC 2.6.1.1). Catalysed by aspartate aminotransferase: R5M92_05710.
* L-Cysteate <=> 3-Sulfopyruvate. L-Cysteate + 2-Oxoglutarate <=> 3-Sulfopyruvate + L-Glutamate (R02433, EC 2.6.1.1). Catalysed by aspartate aminotransferase: R5M92_05710.
* O-Phospho-L-serine <=> 3-Phosphonooxypyruvate. O-Phospho-L-serine + 2-Oxoglutarate <=> 3-Phosphonooxypyruvate + L-Glutamate (R04173, EC 2.6.1.52). Catalysed by phosphoserine aminotransferase: serC (R5M92_03640).
* 3-Phosphonooxypyruvate <=> 3-Phospho-D-glycerate. 3-Phospho-D-glycerate + NAD+ <=> 3-Phosphonooxypyruvate + NADH + H+ (R01513, EC 1.1.1.95). Catalysed by D-3-phosphoglycerate dehydrogenase / 2-oxoglutarate reductase: serA (R5M92_14825).
* O-Acetyl-L-serine => S-Sulfo-L-cysteine. O-Acetyl-L-serine + Thiosulfate <=> S-Sulfo-L-cysteine + Acetate (R03132, EC 2.5.1.144). Catalysed by S-sulfo-L-cysteine synthase (O-acetyl-L-serine-dependent): cysM (R5M92_06345).
